Propanoate metabolism in Pseudomonas brassicacearum (strain NFM421)
Subsystem of Path2Models BMID000000140817, a genome-scale metabolic model of Pseudomonas brassicacearum (strain NFM421). It holds 19 reactions and 31 genes.
The model assigns no subsystems; reactions are grouped by the KEGG pathway of their KEGG reaction, so a group may be only a fragment of its pathway. Arrows are two-way because the pipeline did not curate directions.

- CoA + acetoacetyl-CoA(4-) <-> 2 acetyl-CoA(4-) in the intracellular. Acetyl-CoA:acetyl-CoA C-acetyltransferase (EC 2.3.1.16, 2.3.1.9), encoded by PSEBR_a1530 or PSEBR_a1904 or PSEBR_a2061 or PSEBR_a2321 or PSEBR_a2937 or PSEBR_a4006 or PSEBR_a652. KEGG R00238.
- CoA + 3-oxopropanoate + NAD(+) <-> NADH(2-) + CO(2) + acetyl-CoA(4-) in the intracellular. 3-Oxopropanoate:NAD+ oxidoreductase (decarboxylating, CoA-acetylating) (EC 1.2.1.-, 1.2.1.18, 1.2.1.27), encoded by PSEBR_a3353 or PSEBR_a681 or PSEBR_a689. KEGG R00705.
- CO(2) + acetyl-CoA(4-) + NADPH <-> CoA + 3-oxopropanoate + NADP(+) in the intracellular. 3-Oxopropanoate:NADP+ oxidoreductase (decarboxylating, CoA-acetylating) (EC 1.2.1.-, 1.2.1.18), encoded by PSEBR_a3353 or PSEBR_a681 or PSEBR_a689. KEGG R00706.
- 3-oxopropanoate + L-alanine zwitterion <-> beta-alanine zwitterion + pyruvate in the intracellular. L-Alanine:3-oxopropanoate aminotransferase (EC 2.6.1.18), encoded by PSEBR_a680 or PSEBR_a3056. KEGG R00907.
- 3-oxopropanoate + L-glutamate <-> beta-alanine zwitterion + 2-oxoglutarate in the intracellular. beta-alanine:2-oxoglutarate aminotransferase (EC 2.6.1.19, 2.6.1.55), encoded by PSEBR_a3056 or PSEBR_a680. KEGG R00908.
- pyruvate + succinate(2-) <-> (2S,3R)-3-hydroxybutane-1,2,3-tricarboxylate in the intracellular. (2S,3R)-3-hydroxybutane-1,2,3-tricarboxylate pyruvate-lyase (succinate-forming) (EC 4.1.3.30), encoded by PSEBR_a3958. KEGG R00409.
- (2S,3R)-3-hydroxybutane-1,2,3-tricarboxylate <-> (Z)-but-2-ene-1,2,3-tricarboxylate + H2O in the intracellular. (2S,3R)-3-Hydroxybutane-1,2,3-tricarboxylate hydro-lyase (EC 4.2.1.99), encoded by PSEBR_a3308. KEGG R04425.
- H(+) + malonyl-CoA(5-) + NADPH <-> CoA + 3-oxopropanoate + NADP(+) in the intracellular. 3-oxopropanoate:NADP+ oxidoreductase (CoA-malonylating) (EC 1.2.1.-, 1.2.1.18, 1.2.1.75), encoded by PSEBR_a3353 or PSEBR_a681 or PSEBR_a689. KEGG R00740.
- H(+) + malonyl-CoA(5-) + ADP + phosphate <-> acetyl-CoA(4-) + ATP + bicarbonate in the intracellular. Acetyl-CoA:carbon-dioxide ligase (ADP-forming) (EC 6.4.1.2), encoded by PSEBR_a1081 or PSEBR_a3859 or PSEBR_a633 or PSEBR_a634. KEGG R00742.
- CoA + NAD(+) + (S)-methylmalonate semialdehyde <-> NADH(2-) + CO(2) + propionyl-CoA(4-) in the intracellular. (S)-Methylmalonate semialdehyde:NAD+ oxidoreductase (CoA-propanoylating) (EC 1.2.1.27), encoded by PSEBR_a3353 or PSEBR_a681 or PSEBR_a689. KEGG R00935.
- H(+) + NADH(2-) + (R)-methylmalonyl-CoA(5-) <-> CoA + NAD(+) + (S)-methylmalonate semialdehyde in the intracellular. 3-Oxopropanoate:NAD+ oxidoreductase (decarboxylating, CoA-acetylating) (EC 1.2.1.18), encoded by PSEBR_a3353 or PSEBR_a681 or PSEBR_a689. KEGG R03381.
- CoA + propanoyl phosphate <-> propionyl-CoA(4-) + phosphate in the intracellular. propanoyl-CoA:phosphate propanoyltransferase (EC 2.3.1.8, 2.3.1.n10), encoded by PSEBR_a4723. KEGG R00921.
- H(+) + AMP + propionyl-CoA(4-) <-> CoA + propanoyl-AMP(1-) in the intracellular. Propionyladenylate:CoA propionyltransferase (EC 6.2.1.1, 6.2.1.17), encoded by PSEBR_a2939 or PSEBR_a4325 or PSEBR_a4820. KEGG R00926.
- H(+) + ATP + propionate <-> diphosphate(3-) + propanoyl-AMP(1-) in the intracellular. ATP:propanoate adenylyltransferase (EC 2.8.3.1, 6.2.1.1, 6.2.1.17), encoded by PSEBR_a2939 or PSEBR_a4325 or PSEBR_a4820. KEGG R01354.
- H2O + oxaloacetate + propionyl-CoA(4-) <-> H(+) + (2R,3S)-2-methylcitrate + CoA in the intracellular. propanoyl-CoA:oxaloacetate C-propanoyltransferase (thioester-hydrolysing, 1-carboxyethyl-forming) (EC 2.3.3.5, 4.1.3.31), encoded by PSEBR_a3957. KEGG R00931.
- H2O + acryloyl-CoA(4-) <-> 3-hydroxypropanoyl-CoA(4-) in the intracellular. 3-Hydroxypropionyl-CoA hydro-lyase (EC 4.2.1.116, 4.2.1.17), encoded by PSEBR_a1747 or PSEBR_a2804 or PSEBR_a2935 or PSEBR_a4001 or PSEBR_a4005. KEGG R03045.
- NH4(+) + 2-oxobutanoate <-> 1-aminocyclopropanecarboxylic acid zwitterion + H2O in the intracellular. 1-aminocyclopropane-1-carboxylate aminohydrolase (isomerizing) (EC 3.5.99.7), encoded by PSEBR_a2187. KEGG R00997.
- ADP + phosphate + succinyl-CoA(5-) <-> CoA + succinate(2-) + ATP in the intracellular. Succinate:CoA ligase (ADP-forming) (EC 6.2.1.4, 6.2.1.5), encoded by PSEBR_a4136 or PSEBR_a4137. KEGG R00405.
- H(+) + CoA + succinate(2-) + GTP <-> GDP(2-) + phosphate + succinyl-CoA(5-) in the intracellular. Succinate:CoA ligase (GDP-forming) (EC 6.2.1.4), encoded by PSEBR_a4136 or PSEBR_a4137. KEGG R00432.